Polypeptide chain elongation in Setaria italica

Class: Protein biosynthesis. Proteins placed by automatic annotation (unreviewed entries).

Other members. Genes: LOC101774543 (K3Y5D4), LOC101771688 (K3Y9V9), LOC101754825 (K3ZJS3), LOC101776458 (K4ACP5)
